Solute transport > channels > MCU calcium uniporter complex
Calamus simplicifolius, MapMan bin assignment (PLAZA 5.0)

Identifier: 24.3.15
Parent bin: Solute transport > channels
Child terms with annotated genes: Solute transport > channels > MCU calcium uniporter complex > channel component MCU (4); Solute transport > channels > MCU calcium uniporter complex > regulator component MICU (1)

Solute transport > channels > MCU calcium uniporter complex > channel component MCU (4):
CALSI_Maker00030423, CALSI_Maker00039505, CALSI_Maker00043149, CALSI_Maker00047826

Solute transport > channels > MCU calcium uniporter complex > regulator component MICU (1):
CALSI_Maker00032383
